Pentose phosphate pathway in Proteus columbae

Class: Carbohydrate degradation. Proteins placed by automatic annotation (unreviewed entries).

Sub-pathway: D-ribose 5-phosphate from D-ribulose 5-phosphate (non-oxidative stage)
Step 1 of 1: ribose-5-phosphate isomerase (EC 5.3.1.6). Genes: rpiA (F1325_13570, A0A6I7D6E6)
  aldehydo-D-ribose 5-phosphate = D-ribulose 5-phosphate [RHEA:14657]

Sub-pathway: D-glyceraldehyde 3-phosphate and beta-D-fructose 6-phosphate from D-ribose 5-phosphate and D-xylulose 5-phosphate (non-oxidative stage)
Step 2 of 3: transaldolase (EC 2.2.1.2). Genes: tal (F1325_02985, A0A6I7D3P1)
  D-sedoheptulose 7-phosphate + D-glyceraldehyde 3-phosphate = D-erythrose 4-phosphate + beta-D-fructose 6-phosphate [RHEA:17053]

Sub-pathway: D-ribulose 5-phosphate from D-glucose 6-phosphate (oxidative stage)
Step 1 of 3: glucose-6-phosphate dehydrogenase (NADP(+)) (EC 1.1.1.49); glucose-6-phosphate dehydrogenase [NAD(P)(+)] (EC 1.1.1.363). Genes: zwf (F1325_09995, A0A6I7D4M7)
  D-glucose 6-phosphate + NADP(+) = 6-phospho-D-glucono-1,5-lactone + NADPH + H(+) [RHEA:15841]
Step 3 of 3: phosphogluconate dehydrogenase (NADP(+)-dependent, decarboxylating) (EC 1.1.1.44). Genes: gndA (F1325_05720, A0A6I7D5I3)
  6-phospho-D-gluconate + NADP(+) = D-ribulose 5-phosphate + CO2 + NADPH [RHEA:10116]
